Protein biosynthesis > mRNA quality control > NMD Nonsense-Mediated Decay > eRF1-eRF3 aberrant mRNA detection complex > GTPase component eRF3
Chenopodium quinoa, MapMan bin assignment (PLAZA 5.0)

Identifier: 17.3.2.1.2
Parent bin: Protein biosynthesis > mRNA quality control > NMD Nonsense-Mediated Decay > eRF1-eRF3 aberrant mRNA detection complex

Genes assigned to this bin (2):
- LOC110725676 (eukaryotic peptide chain release factor GTP-binding subunit ERF3A-like)
- LOC110739141 (eukaryotic peptide chain release factor GTP-binding subunit ERF3A-like)
